Organism: Hamiltosporidium magnivora. Proteins placed by automatic annotation (unreviewed entries).

Member: tRNA carboxymethyluridine synthase (EC 2.3.1.311). Genes: CWI36_2310p0010 (A0A4V2JU36)
  uridine(34) in tRNA + acetyl-CoA + S-adenosyl-L-methionine + H2O = 5-(carboxymethyl)uridine(34) in tRNA + 5'-deoxyadenosine + L-methionine + CoA + 2 H(+) [RHEA:61020]
Other members. Genes: CWI36_1951p0010 (A0A4Q9KZ56), CWI36_1559p0020 (A0A4Q9L058), CWI36_0657p0020 (A0A4Q9LBN3), CWI36_0258p0050 (A0A4Q9LKE3)

Pathway: 5-methoxycarbonylmethyl-2-thiouridine-tRNA biosynthesis (trna modification) in Hamiltosporidium magnivora.
